Biosynthesis of unsaturated fatty acids - Actinoalloteichus fjordicus
KEGG pathway acad01040
Organism: Actinoalloteichus fjordicus (Prokaryotes > Bacteria > Actinomycetota > Actinoalloteichus)
Genes are placed on KEGG's reference pathway by orthology. The organism may not use every step.
Class: Metabolism > Lipid metabolism

Reactions
Palmitoyl-CoA => Hexadecanoic acid. Palmitoyl-CoA + H2O <=> CoA + Hexadecanoic acid (R01274, EC 3.1.2.2, 3.1.2.20, 3.1.2.-). Catalysed by acyl-CoA thioesterase I: UA74_13045; acyl-CoA thioesterase II: UA74_21310.
Stearoyl-CoA => Oleoyl-CoA. Stearoyl-CoA + 2 Ferrocytochrome b5 + Oxygen + 2 H+ <=> Oleoyl-CoA + 2 Ferricytochrome b5 + 2 H2O (R02222, EC 1.14.19.1). Catalysed by stearoyl-CoA desaturase (Delta-9 desaturase): UA74_03155, UA74_03650.
Palmitoyl-CoA => Palmitoleoyl-CoA. Palmitoyl-CoA + 2 Ferrocytochrome b5 + Oxygen + 2 H+ <=> Palmitoleoyl-CoA + 2 Ferricytochrome b5 + 2 H2O (R12173, EC 1.14.19.1). Catalysed by stearoyl-CoA desaturase (Delta-9 desaturase): UA74_03155, UA74_03650.
